Organism: Brassica napus
Source: MapMan bin assignment (PLAZA 5.0)

Genes assigned to this bin (4):
C05p13620, A08p31560, C08p17210, A06p11500

MapMan bin: Protein biosynthesis > ribosome biogenesis > small ribosomal subunit (SSU) > SSU processome > pre-40S ribosomal subunit nuclear assembly > UtpB module > assembly factor (PWP2/UTP1)
Identifier: 17.1.3.2.1.3.5
Parent bin: Protein biosynthesis > ribosome biogenesis > small ribosomal subunit (SSU) > SSU processome > pre-40S ribosomal subunit nuclear assembly > UtpB module
